Pathway: Oocyte meiosis - Falco peregrinus (peregrine falcon)
KEGG pathway fpg04114
Organism: Falco peregrinus (peregrine falcon) (Eukaryotes > Animals > Birds > Falconiformes)
The steps and any description are KEGG's general ones. This genome's genes are matched to them by orthology.
Class: Cellular Processes > Cell growth and death

During meiosis, a single round of DNA replication is followed by two rounds of chromosome segregation, called meiosis I and meiosis II. At meiosis I, homologous chromosomes recombine and then segregate to opposite poles, while the sister chromatids segregate from each other at meoisis II. In vertebrates, immature oocytes are arrested at the PI (prophase of meiosis I). The resumption of meiosis is stimulated by progesterone, which carries the oocyte through two consecutive M-phases (MI and MII) to a second arrest at MII. The key activity driving meiotic progression is the MPF (maturation-promoting factor), a heterodimer of CDC2 (cell division cycle 2 kinase) and cyclin B. In PI-arrested oocytes, MPF is initially inactive and is activated by the dual-specificity CDC25C phosphatase as the result of new synthesis of Mos induced by progesterone. MPF activation mediates the transition from the PI arrest to MI. The subsequent decrease in MPF levels, required to exit from MI into interkinesis, is induced by a negative feedback loop, where CDC2 brings about the activation of the APC (anaphase-promoting complex), which mediates destruction of cyclin B. Re-activation of MPF for MII requires re-accumulation of high levels of cyclin B as well as the inactivation of the APC by newly synthesized Emi2 and other components of the CSF (cytostatic factor), such as cyclin E or high levels of Mos. CSF antagonizes the ubiquitin ligase activity of the APC, preventing cyclin B destruction and meiotic exit until fertilization occurs. Fertilization triggers a transient increase in cytosolic free Ca2+, which leads to CSF inactivation and cyclin B destruction through the APC. Then eggs are released from MII into the first embryonic cell cycle.

Interactions and regulation (reference wiring, genes placed by orthology)
INS activates IGF1R.
IGF1 activates IGF1R.
Progesterone is linked to PGR, AR and AURKA (relation type not given).
AURKA activates CPEB2 group (CPEB2, CPEB4, CPEB3, CPEB1) by phosphorylation.
PLK1 activates CPEB2 group by phosphorylation.
MOS activates MAP2K1 by phosphorylation.
MAP2K1 activates MAPK1 by phosphorylation.
MAPK1 activates RPS6KA1 group (RPS6KA1, RPS6KA2, RPS6KA6, RPS6KA3) by phosphorylation.
RPS6KA1 group activates BUB1 by phosphorylation.
BUB1 activates MAD2L1/MAD1L1/MAD2L2.
BUB1 acts indirectly on SGO1.
MAD2L1/MAD1L1/MAD2L2 inhibits ANAPC1 group (ANAPC1, ANAPC2, CDC27, ANAPC4, ANAPC5, CDC16, ANAPC7, CDC23, ANAPC10, ANAPC13, ANAPC15, ANAPC16) by phosphorylation.
SGO1 binds the complex of PPP2R5C group (PPP2R5C, PPP2R5D, PPP2R5A, PPP2R5E) + PPP2R1A/PPP2CA/PPP2CB.
The complex of RBX1/CUL1/SKP1 + FBXW11/BTRC inhibits FBXO5.
FBXO5 inhibits CDC20.
The complex of RBX1/CUL1/SKP1 + FBXW11/BTRC inhibits FBXO43.
FBXO43 inhibits CDC20.
CCNE2/CCNE1 inhibits ANAPC1 group by phosphorylation.
PPP2R1A/PPP2CA/PPP2CB activates FBXO43 by dephosphorylation.
PLK1 inhibits FBXO43 by phosphorylation.
The complex of RBX1/CUL1/SKP1 + FBXW11/BTRC inhibits FBXO43.
The complex of ANAPC1 group + CDC20 inhibits CCNB2 by ubiquitination.
The complex of CDK1 + CCNB2 activates SLK and CPEB2 group by phosphorylation.
SLK activates PLK1 by phosphorylation.
The complex of ANAPC1 group + CDC20 inhibits CCNB2 and PTTG1 by ubiquitination.
PTTG1 inhibits ESPL1.
The complex of CCNB1 + CDK1 inhibits FBXO43 by phosphorylation.
The complex of ANAPC1 group + CDC20 inhibits PTTG1 and CCNB1 by ubiquitination.

Genes
INS (101915745): insulin [K04526]
IGF1 (101922655): insulin like growth factor 1 [K05459]
IGF1R (101914715): insulin like growth factor 1 receptor [K05087; EC 2.7.10.1]
PGR (101912953): progesterone receptor [K08556]
AR (101917613): androgen receptor [K08557]
ADCY1 (101914769): adenylate cyclase 1 [K08041; EC 4.6.1.1]
ADCY2 (101911647): adenylate cyclase 2 [K08042; EC 4.6.1.1]
ADCY3 (101921567): adenylate cyclase 3 [K08043; EC 4.6.1.1]
ADCY5 (101922323): adenylate cyclase 5 [K08045; EC 4.6.1.1]
ADCY6 (101916278): adenylate cyclase 6 [K08046; EC 4.6.1.1]
ADCY7 (101914615): adenylate cyclase 7 [K08047; EC 4.6.1.1]
ADCY8 (101921528): adenylate cyclase 8 [K08048; EC 4.6.1.1]
ADCY9 (101921768): adenylate cyclase 9 [K08049; EC 4.6.1.1]
PRKACB (101921803): protein kinase cAMP-activated catalytic subunit beta [K04345; EC 2.7.11.11]
AURKA (101924945): aurora kinase [K11481; EC 2.7.11.1]
CPEB2 (101910280): cytoplasmic polyadenylation element binding protein 2 [K02602]
CPEB4 (101913754): cytoplasmic polyadenylation element binding protein 4 [K02602]
CPEB3 (101918518): cytoplasmic polyadenylation element binding protein 3 [K02602]
CPEB1 (101922934): cytoplasmic polyadenylation element binding protein 1 [K02602]
MOS (101914469): MOS proto-oncogene, serine/threonine kinase [K04367; EC 2.7.11.1]
MAP2K1 (101924998): mitogen-activated protein kinase kinase 1 [K04368; EC 2.7.12.2]
MAPK1 (101914611): mitogen-activated protein kinase 1 [K04371; EC 2.7.11.24]
RPS6KA1 (101920246): ribosomal protein S6 kinase A1 [K04373; EC 2.7.11.1]
RPS6KA2 (101921995): ribosomal protein S6 kinase A2 [K04373; EC 2.7.11.1]
RPS6KA6 (101923355): ribosomal protein S6 kinase A6 [K04373; EC 2.7.11.1]
RPS6KA3 (101923561): ribosomal protein S6 kinase A3 [K04373; EC 2.7.11.1]
YWHAZ (101910449): tyrosine 3-monooxygenase/tryptophan 5-monooxygenase activation protein zeta [K16197]
YWHAQ (101915626): tyrosine 3-monooxygenase/tryptophan 5-monooxygenase activation protein theta [K16197]
YWHAB (101918905): tyrosine 3-monooxygenase/tryptophan 5-monooxygenase activation protein beta [K16197]
YWHAE (101918573): tyrosine 3-monooxygenase/tryptophan 5-monooxygenase activation protein epsilon [K06630]
YWHAG (101922731): tyrosine 3-monooxygenase/tryptophan 5-monooxygenase activation protein gamma [K16198]
YWHAH (101923566): tyrosine 3-monooxygenase/tryptophan 5-monooxygenase activation protein eta [K16198]
SPDYA (101924474): speedy/RINGO cell cycle regulator family member [K08694]
CDK1 (101912565): cyclin dependent kinase 1 [K02087; EC 2.7.11.22, 2.7.11.23]
MAPK12 (101920170): mitogen-activated protein kinase 12 [K04441; EC 2.7.11.24]
MAPK11 (101920353): mitogen-activated protein kinase 11 [K04441; EC 2.7.11.24]
MAPK14 (101921635): mitogen-activated protein kinase 14 [K04441; EC 2.7.11.24]
MAPK13 (101922433): mitogen-activated protein kinase 13 [K04441; EC 2.7.11.24]
PPP1CA (101913968): protein phosphatase 1 catalytic subunit alpha [K06269; EC 3.1.3.16]
PPP1CB (101916649): protein phosphatase 1 catalytic subunit beta [K06269; EC 3.1.3.16]
PPP1CC (101924787): protein phosphatase 1 catalytic subunit gamma [K06269; EC 3.1.3.16]
SLK (101915454): STE20 like kinase [K08836; EC 2.7.11.1]
PLK1 (101921429): polo like kinase 1 [K06631; EC 2.7.11.21]
CCNB2 (101913711): cyclin B2 [K21770]
RBX1 (101916874): ring-box 1 [K03868; EC 2.3.2.32]
CUL1 (101911159): cullin 1 [K03347]
SKP1 (101911889): S-phase kinase associated protein 1 [K03094]
FBXW11 (101914153): F-box and WD repeat domain containing 11 [K03362]
BTRC (101920782): beta-transducin repeat containing E3 ubiquitin protein ligase [K03362]
FBXO5 (101918016): F-box protein 5 [K10292]
ANAPC1 (101916015): anaphase promoting complex subunit 1 [K03348]
ANAPC2 (101923964): anaphase promoting complex subunit 2 [K03349]
CDC27 (101923640): cell division cycle 27 [K03350]
ANAPC4 (101916322): anaphase promoting complex subunit 4 [K03351]
ANAPC5 (101912746): anaphase promoting complex subunit 5 [K03352]
CDC16 (101912775): cell division cycle 16 [K03353]
ANAPC7 (101913263): anaphase promoting complex subunit 7 [K03354]
CDC23 (101921931): cell division cycle 23 [K03355]
ANAPC10 (101920027): anaphase promoting complex subunit 10 [K03357]
ANAPC13 (101916782): anaphase promoting complex subunit 13 [K12456]
ANAPC15 (101912834): anaphase promoting complex subunit 15 [K25228]
ANAPC16 (101916868): anaphase promoting complex subunit 16 [K25229]
CDC20 (101918465): cell division cycle 20 [K03363]
FBXO43 (101911434): F-box protein 43 [K10318]
PTTG1 (101921549): pituitary tumor-transforming 1 [K06635]
ESPL1 (101919296): extra spindle pole bodies like 1, separase [K02365; EC 3.4.22.49]
SMC1B (101919087): structural maintenance of chromosomes 1B [K06636]
101920040: uncharacterized LOC101920040 [K06636]
SMC3 (101913949): structural maintenance of chromosomes 3 [K06669]
CCNB1 (101918655): cyclin B1 [K05868]
BUB1 (101918279): BUB1 mitotic checkpoint serine/threonine kinase [K02178; EC 2.7.11.1]
MAD2L1 (101922567): MAD2 mitotic arrest deficient-like 1 (yeast) [K02537]
MAD2L2 (101920149): MAD2 mitotic arrest deficient-like 2 (yeast) [K13728]
MAD1L1 (101924864): MAD1 mitotic arrest deficient like 1 [K06679]
CCNE2 (101913703): cyclin E2 [K06626]
CCNE1 (101923204): cyclin E1 [K06626]
SGO1 (101912675): shugoshin 1 [K11580]
PPP2R5C (101916384): protein phosphatase 2 regulatory subunit B'gamma [K11584]
PPP2R5D (101918822): protein phosphatase 2 regulatory subunit B'delta [K11584]
PPP2R5A (101922194): protein phosphatase 2 regulatory subunit B'alpha [K11584]
PPP2R5E (101924636): protein phosphatase 2 regulatory subunit B'epsilon [K11584]
PPP2R1A (101912140): serine/threonine-protein phosphatase 2A 65 kDa regulatory subunit [K03456]
PPP2CA (101919502): protein phosphatase 2 catalytic subunit alpha [K04382; EC 3.1.3.16]
PPP2CB (101920842): protein phosphatase 2 catalytic subunit beta [K04382; EC 3.1.3.16]
PLCZ1 (101924543): phospholipase [K05861; EC 3.1.4.11]
